MapMan bin: Nucleotide metabolism > purines > ribonucleotide (RN) anabolism > glycinamide RN transformylase (PUR3)
Species: Solanum lycopersicum
Database: MapMan bin assignment (MapMan store resource 539)
Identifier: 6.1.1.3
Parent bin: Nucleotide metabolism > purines > ribonucleotide (RN) anabolism

Genes assigned to this bin (1):
- LOC101252648 (phosphoribosylglycinamide formyltransferase, chloroplastic)
